Adenosylcobalamin biosynthesis in Agrobacterium fabrum str. C58

Class: Cofactor biosynthesis. Proteins placed by automatic annotation (unreviewed entries).

Sub-pathway: adenosylcobalamin from cob(II)yrinate a,c-diamide
Step 2 of 7: corrinoid adenosyltransferase (EC 2.5.1.17). Genes: Atu3593 (Q7CSV3), cobO (Atu2807, Q7CW77)
  2 cob(II)alamin + reduced [electron-transfer flavoprotein] + 2 ATP = 2 adenosylcob(III)alamin + 2 triphosphate + oxidized [electron-transfer flavoprotein] + 3 H(+) [RHEA:28671]
  2 cob(II)yrinate a,c diamide + reduced [electron-transfer flavoprotein] + 2 ATP = 2 adenosylcob(III)yrinate a,c-diamide + 2 triphosphate + oxidized [electron-transfer flavoprotein] + 3 H(+) [RHEA:11528]
Step 5 of 7: adenosylcobinamide-phosphate guanylyltransferase (EC 2.7.7.62); adenosylcobinamide kinase (EC 2.7.1.156). Genes: cobP (Atu1542, A9CIY3)
  adenosylcob(III)inamide phosphate + GTP + H(+) = adenosylcob(III)inamide-GDP + diphosphate [RHEA:22712]
  adenosylcob(III)inamide + ATP = adenosylcob(III)inamide phosphate + ADP + H(+) [RHEA:15769]
  adenosylcob(III)inamide + GTP = adenosylcob(III)inamide phosphate + GDP + H(+) [RHEA:15765]
Step 7 of 7: adenosylcobinamide-GDP ribazoletransferase (EC 2.7.8.26). Genes: cobS (Atu1891, A9CIH5)
  alpha-ribazole 5'-phosphate + adenosylcob(III)inamide-GDP = adenosylcob(III)alamin 5'-phosphate + GMP + H(+) [RHEA:23560]
  alpha-ribazole + adenosylcob(III)inamide-GDP = adenosylcob(III)alamin + GMP + H(+) [RHEA:16049]

Not placed at a step:
Member: threonine-phosphate decarboxylase (EC 4.1.1.81). Genes: cobC (Atu2810, A9CHB9)
  O-phospho-L-threonine + H(+) = (R)-1-aminopropan-2-yl phosphate + CO2 [RHEA:11492]
Other members. Genes: cobD (Atu2809, A9CHC0), cbiC (Atu2802, A9CHC3), cobI (Atu2801, A9CHC4), cobJ (Atu2800, A9CHC5), cobM (Atu2796, A9CHC7), cobK (Atu2799, Q7CW85), cobL (Atu2798, Q7CW86)
